Starch and sucrose metabolism in Paenibacillus rubinfantis DSM 101191
Subsystem of AGORA2 Paenibacillus rubinfantis DSM 101191, a genome-scale metabolic model of Paenibacillus rubinfantis DSM 101191, version 2.01. It holds 15 reactions and 18 genes.
Reactions are grouped by the subsystem they have in other AGORA2 strains.

1. 1,4-beta-D-Glucan glucohydrolase, EC 3.2.1.21
   cellobiose + H2O => 2 D-glucose  (cytoplasm)
   Genes: BN3277_RS09850 or BN3277_RS16240 or BN3277_RS19220 or BN3277_RS16475 or BN3277_RS08935

2. cellobiose phosphorylase, EC 2.4.1.20
   cellobiose + phosphate <=> D-Glucose 1-phosphate + D-glucose  (cytoplasm)
   Genes: BN3277_RS24495 or BN3277_RS16830 or BN3277_RS19120

3. Maltodextrin phosphorylase (maltopentaose), EC 2.4.1.1
   maltopentaose + phosphate <=> D-Glucose 1-phosphate + Maltotetraose  (cytoplasm)
   Genes: BN3277_RS23655

4. Maltodextrin phosphorylase (maltohexaose), EC 2.4.1.1
   Maltohexaose + phosphate <=> D-Glucose 1-phosphate + maltopentaose  (cytoplasm)
   Genes: BN3277_RS23655

5. Maltodextrin glucosidase (maltotetraose), EC 3.2.1.1
   H2O + Maltotetraose => D-glucose + maltotriose  (cytoplasm)
   Genes: BN3277_RS08780 or BN3277_RS17955

6. Maltose phosphorylase, EC 2.4.1.8
   Maltose + phosphate <=> beta D-Glucose 1-phosphate + D-glucose  (cytoplasm)
   Genes: BN3277_RS23655 or BN3277_RS10095 or BN3277_RS11290 or BN3277_RS11285

7. alpha,alpha-Trehalose:orthophosphate beta-D-glucosyltransferase, EC 2.4.1.64
   phosphate + Trehalose <=> beta D-Glucose 1-phosphate + D-glucose  (cytoplasm)
   Genes: (BN3277_RS11290 or BN3277_RS11285 or BN3277_RS10095) and BN3277_RS11290

8. Maltodextrin glucosidase (dextrin), EC 3.2.1.20
   Dextrin + 5 H2O => 6 D-glucose  (cytoplasm)
   Genes: BN3277_RS08780 or BN3277_RS17955

9. glycogen synthase (ADPGlc), EC 2.4.1.21
   ADP alpha-D-glucoside(2-) => ADP + Glycogen + H+  (cytoplasm)
   Genes: BN3277_RS11710

10. glycogen phosphorylase
   Glycogen + phosphate => D-Glucose 1-phosphate  (cytoplasm)
   Genes: BN3277_RS23655

11. Isomaltose 6-alpha-D-glucanohydrolase, EC 3.2.1.10
   H2O + Isomaltose, Brachiose => 2 D-glucose  (cytoplasm)
   Genes: BN3277_RS17955 or BN3277_RS08780

12. Maltodextrin glucosidase (maltoheptaose), EC 3.2.1.1
   H2O + maltoheptaose => D-glucose + Maltohexaose  (cytoplasm)
   Genes: BN3277_RS08780 or BN3277_RS17955

13. maltose trehalose isomerase, EC 5.4.99.16
   Trehalose <=> Maltose  (cytoplasm)
   Genes: BN3277_RS10135

14. maltose O-acetyltransferase, EC 2.3.1.79
   Acetyl-CoA + Maltose <=> Acetyl-maltose + CoA  (cytoplasm)
   Genes: BN3277_RS21570

15. trehalose-6-phosphate hydrolase, EC 3.2.1.93
   H2O + alpha,alpha-Trehalose 6-phosphate => D-Glucose 6-phosphate + D-glucose  (cytoplasm)
   Genes: BN3277_RS06475